Cd4
Organism: Mus musculus (translated from human by orthology)
Modification: phosphorylation
Evidence: text mining, prediction, high-throughput screens or automatic expansion of pathway diagrams; not curated as such by hand; the effect may be indirect
Protein name: T-cell surface glycoprotein CD4

Proteins and sites reported downstream:
Cd4: Ser432 [REACH; PMID 27082754]
Cdk2: Thr39 [RLIMS-P; PMID 29665367]
Cdk9: Ser175 [REACH; PMID 23658523]
Ezr: Tyr354 [REACH; PMID 23338238]
Lck: Tyr394 [REACH; PMID 21176845]
Samhd1: Thr634 [REACH; PMID 27922067]
Stat3: Tyr704 [REACH; PMID 32377533, 33369280]; Tyr705 [REACH; PMID 32377533, 33369280]
Tln1: Ser405 [Sparser; PMID 33410333]